Path2Models BMID000000142311: Toluene degradation
Organism: Francisella noatunensis subsp. orientalis (strain Toba 04)
1 reaction and 1 gene.
The model assigns no subsystems; reactions are grouped by the KEGG pathway of their KEGG reaction, so a group may be only a fragment of its pathway. Arrows are two-way because the pipeline did not curate directions.

- H2O + 3-phenylphenol + NADP(+) <=> H(+) + dioxygen + NADPH + toluene in the intracellular. Toluene,NADPH:oxogen oxidoreductase (3-hydroxylating) (EC 1.14.13.-), encoded by OOM_0335.